UDP-N-acetyl-alpha-D-glucosamine biosynthesis in Sphingomonas aerolata

Class: Nucleotide-sugar biosynthesis. Proteins placed by automatic annotation (unreviewed entries).

Sub-pathway: UDP-N-acetyl-alpha-D-glucosamine from N-acetyl-alpha-D-glucosamine 1-phosphate
Step 1 of 1: UDP-N-acetylglucosamine diphosphorylase (EC 2.7.7.23); glucosamine-1-phosphate N-acetyltransferase (EC 2.3.1.157). Genes: glmU (C8J24_0537, A0A2T4YTM0)
  N-acetyl-alpha-D-glucosamine 1-phosphate + UTP + H(+) = UDP-N-acetyl-alpha-D-glucosamine + diphosphate [RHEA:13509]
  alpha-D-glucosamine 1-phosphate + acetyl-CoA = N-acetyl-alpha-D-glucosamine 1-phosphate + CoA + H(+) [RHEA:13725]
